Lipoprotein biosynthesis (diacylglyceryl transfer) in Mesorhizobium loti

Class: Protein modification. Proteins placed by automatic annotation (unreviewed entries).

Member: phosphatidylglycerol--prolipoprotein diacylglyceryl transferase (EC 2.5.1.145). Genes: lgt (AU467_30815, A0A101KNZ8), lgt (AU467_25945, A0A101KRN7), lgt (C8D77_101967, A0A8E3B7W6)
  L-cysteinyl-[prolipoprotein] + a 1,2-diacyl-sn-glycero-3-phospho-(1'-sn-glycerol) = an S-1,2-diacyl-sn-glyceryl-L-cysteinyl-[prolipoprotein] + sn-glycerol 1-phosphate + H(+) [RHEA:56712]
